# Protein biosynthesis > mRNA quality control > NGD No-Go Decay > DOM34-HBS1 aberrant mRNA detection complex > GTPase component HBS1/SPL33/SKI7

Organism: Brassica oleracea
Source: MapMan bin assignment (PLAZA 5.0)

Genes assigned to this bin (2):
- BolC2t06416H
- BolC3t13051H

Identifier: 17.3.3.1.2
Parent bin: Protein biosynthesis > mRNA quality control > NGD No-Go Decay > DOM34-HBS1 aberrant mRNA detection complex
